A KEGG organism pathway
Organism: Roseateles amylovorans (Prokaryotes > Bacteria > Betaproteobacteria > Roseateles)
The steps and any description are KEGG's general ones. This genome's genes are matched to them by orthology.
Only part of this genome's gene assignments is listed here.

Reactions:
L-Glutamate => L-Glutamyl 5-phosphate. ATP + L-Glutamate <=> ADP + L-Glutamyl 5-phosphate (R00239, EC 2.7.2.11). Catalysed by glutamate 5-kinase: proB (N4261_22745).
L-Glutamyl 5-phosphate => L-Glutamate 5-semialdehyde. L-Glutamate 5-semialdehyde + Orthophosphate + NADP+ <=> L-Glutamyl 5-phosphate + NADPH + H+ (R03313, EC 1.2.1.41). Catalysed by glutamate-5-semialdehyde dehydrogenase: N4261_24335.

The pathway described above: Carbapenem biosynthesis - Roseateles amylovorans
KEGG pathway roi00332
Class: Metabolism > Biosynthesis of other secondary metabolites
